MapMan bin: Coenzyme metabolism > NAD/NADP biosynthesis
Species: Spirodela polyrhiza
Database: MapMan bin assignment (PLAZA 5.0)
Identifier: 7.9
Parent bin: Coenzyme metabolism
Child terms with annotated genes: Coenzyme metabolism > NAD/NADP biosynthesis > de-novo pathway (2); Coenzyme metabolism > NAD/NADP biosynthesis > Preiss-Handler salvage pathway (2); Coenzyme metabolism > NAD/NADP biosynthesis > nicotinamide/nicotinate mononucleotide adenylyltransferase (1); Coenzyme metabolism > NAD/NADP biosynthesis > NAD synthase (1); Coenzyme metabolism > NAD/NADP biosynthesis > NAD kinase (3)

Coenzyme metabolism > NAD/NADP biosynthesis > de-novo pathway (2):
Spipo14G0033800 Spipo1G0052700

Coenzyme metabolism > NAD/NADP biosynthesis > Preiss-Handler salvage pathway (2):
- Spipo13G0008800
- Spipo1G0045300

Coenzyme metabolism > NAD/NADP biosynthesis > nicotinamide/nicotinate mononucleotide adenylyltransferase (1):
- Spipo10G0039900

Coenzyme metabolism > NAD/NADP biosynthesis > NAD synthase (1):
- Spipo4G0085100

Coenzyme metabolism > NAD/NADP biosynthesis > NAD kinase (3):
- Spipo13G0012600
- Spipo13G0032400
- Spipo3G0061100
